Organism: Ustilago hordei. Proteins placed by automatic annotation (unreviewed entries).

Other members. Genes: UHOR_08656 (I2FQ56), UHOR_08323 (I2FXG0)

Pathway: protein neddylation (protein modification) in Ustilago hordei.
